A KEGG organism pathway
Organism: Hahella sp. KA22 (Prokaryotes > Bacteria > other Gammaproteobacteria > Hahella)
Derived from the reference map by orthology, which does not show that the pathway is active here.
Only part of this genome's gene assignments is listed here.

[Reaction sequence 1]
1) ADP => dADP. dADP + Thioredoxin disulfide + H2O <=> Thioredoxin + ADP (R02017, EC 1.17.4.1). Catalysed by ribonucleoside-diphosphate reductase alpha chain: ENC22_08415, ENC22_30115; ribonucleoside-diphosphate reductase beta chain: ENC22_30110.
2) dADP => dATP. ATP + dADP <=> ADP + dATP (R01137, EC 2.7.4.6). Catalysed by nucleoside-diphosphate kinase: ENC22_19795.
3) New starting compound: GDP => dGDP. dGDP + Thioredoxin disulfide + H2O <=> GDP + Thioredoxin (R02019, EC 1.17.4.1). Catalysed by ribonucleoside-diphosphate reductase alpha chain: ENC22_08415, ENC22_30115; ribonucleoside-diphosphate reductase beta chain: ENC22_30110.
4) dGDP => dGTP. ATP + dGDP <=> ADP + dGTP (R01857, EC 2.7.4.6). Catalysed by nucleoside-diphosphate kinase: ENC22_19795.
5) New starting compound: CDP => dCDP. dCDP + Thioredoxin disulfide + H2O <=> Thioredoxin + CDP (R02024, EC 1.17.4.1). Catalysed by ribonucleoside-diphosphate reductase alpha chain: ENC22_08415, ENC22_30115; ribonucleoside-diphosphate reductase beta chain: ENC22_30110.
6) dCDP <=> dCTP. ATP + dCDP <=> ADP + dCTP (R02326, EC 2.7.4.6). Catalysed by nucleoside-diphosphate kinase: ENC22_19795.
7) New starting compound: UDP => dUDP. dUDP + Thioredoxin disulfide + H2O <=> Thioredoxin + UDP (R02018, EC 1.17.4.1). Catalysed by ribonucleoside-diphosphate reductase alpha chain: ENC22_08415, ENC22_30115; ribonucleoside-diphosphate reductase beta chain: ENC22_30110.
8) dUDP <=> dUTP. ATP + dUDP <=> ADP + dUTP (R02331, EC 2.7.4.6). Catalysed by nucleoside-diphosphate kinase: ENC22_19795.

[Further reactions]
  L-Glutamine => Carbamoyl phosphate. 2 ATP + L-Glutamine + HCO3- + H2O <=> 2 ADP + Orthophosphate + L-Glutamate + Carbamoyl phosphate (R00575, EC 6.3.5.5). Catalysed by carbamoyl-phosphate synthase large subunit: ENC22_24630; carbamoyl-phosphate synthase small subunit: ENC22_24635.
  Carbamoyl phosphate => N-Carbamoyl-L-aspartate. Carbamoyl phosphate + L-Aspartate <=> Orthophosphate + N-Carbamoyl-L-aspartate (R01397, EC 2.1.3.2). Catalysed by aspartate carbamoyltransferase catalytic subunit: ENC22_02320.
  dTDP <=> dTTP. ATP + dTDP <=> ADP + dTTP (R02093, EC 2.7.4.6). Catalysed by nucleoside-diphosphate kinase: ENC22_19795.
  3-Oxopropanoate => 3-Hydroxypropanoate. 3-Hydroxypropanoate + NADP+ <=> 3-Oxopropanoate + NADPH + H+ (R09289, EC 1.1.1.-). Catalysed by 3-hydroxy acid dehydrogenase / malonic semialdehyde reductase: ENC22_20940.
  UDP <=> UTP. ATP + UDP <=> ADP + UTP (R00156, EC 2.7.4.6). Catalysed by nucleoside-diphosphate kinase: ENC22_19795.
  CTP <=> CDP. ATP + CDP <=> ADP + CTP (R00570, EC 2.7.4.6). Catalysed by nucleoside-diphosphate kinase: ENC22_19795.
  Uracil => UMP. UMP + Diphosphate <=> Uracil + 5-Phospho-alpha-D-ribose 1-diphosphate (R00966, EC 2.4.2.9). Catalysed by pyrimidine operon attenuation protein / uracil phosphoribosyltransferase: pyrR (ENC22_02315).
  UMP => Uridine. UMP + H2O <=> Uridine + Orthophosphate (R00963, EC 3.1.3.5). Catalysed by 5'-nucleotidase: ENC22_28655; 5'/3'-nucleotidase: surE (ENC22_21400); 5'-nucleotidase / UDP-sugar diphosphatase: ENC22_01695, ENC22_10525.
  Uridine => UMP. ATP + Uridine <=> ADP + UMP (R00964, EC 2.7.1.48). Catalysed by uridine kinase: ENC22_00470.
  UMP => Uracil. UMP + H2O <=> Uracil + D-Ribose 5-phosphate (R12955, EC 3.2.2.10). Catalysed by pyrimidine/purine-5'-nucleotide nucleosidase: ENC22_02630.
  Uridine => UMP. UTP + Uridine <=> UDP + UMP (R00967). Catalysed by uridine kinase: ENC22_00470.
  Uridine => UMP. GTP + Uridine <=> GDP + UMP (R00968, EC 2.7.1.48). Catalysed by uridine kinase: ENC22_00470.
  Uridine => UMP. ITP + Uridine <=> IDP + UMP (R00970). Catalysed by uridine kinase: ENC22_00470.
  Uridine <=> Uracil. Uridine + Orthophosphate <=> Uracil + alpha-D-Ribose 1-phosphate (R01876, EC 2.4.2.2). Catalysed by purine/pyrimidine-nucleoside phosphorylase: ENC22_07655.
  Uridine => UMP. dGTP + Uridine <=> dGDP + UMP (R01880). Catalysed by uridine kinase: ENC22_00470.
  Uridine => UMP. dTTP + Uridine <=> dTDP + UMP (R02097). Catalysed by uridine kinase: ENC22_00470.
  Uridine => UMP. dCTP + Uridine <=> dCDP + UMP (R02327). Catalysed by uridine kinase: ENC22_00470.
  Uridine => UMP. dUTP + Uridine <=> dUDP + UMP (R02332). Catalysed by uridine kinase: ENC22_00470.
  dUMP => Deoxyuridine. dUMP + H2O <=> Deoxyuridine + Orthophosphate (R02102, EC 3.1.3.5, 3.1.3.89). Catalysed by 5'-nucleotidase: ENC22_28655; 5'/3'-nucleotidase: surE; 5'-deoxynucleotidase: ENC22_13885; 5'-nucleotidase / UDP-sugar diphosphatase: ENC22_01695, ENC22_10525.
  Deoxyuridine <=> Uracil. Deoxyuridine + Orthophosphate <=> Uracil + 2-Deoxy-D-ribose 1-phosphate (R02484, EC 2.4.2.4). Catalysed by thymidine phosphorylase: ENC22_22975.
  dTMP => Thymidine. dTMP + H2O <=> Thymidine + Orthophosphate (R01569, EC 3.1.3.5, 3.1.3.89). Catalysed by 5'-nucleotidase: ENC22_28655; 5'/3'-nucleotidase: surE; 5'-deoxynucleotidase: ENC22_13885; 5'-nucleotidase / UDP-sugar diphosphatase: ENC22_01695, ENC22_10525.
  dTMP => Thymine. dTMP + H2O <=> Thymine + 2-Deoxy-D-ribose 1-phosphate (R12956, EC 3.2.2.10). Catalysed by pyrimidine/purine-5'-nucleotide nucleosidase: ENC22_02630.
  Thymidine <=> Thymine + 2-Deoxy-D-ribose 1-phosphate. Thymidine + Orthophosphate <=> Thymine + 2-Deoxy-D-ribose 1-phosphate (R01570, EC 2.4.2.2, 2.4.2.4). Catalysed by thymidine phosphorylase: ENC22_22975; purine/pyrimidine-nucleoside phosphorylase: ENC22_07655.
  dTTP => dTMP. dTTP + H2O <=> dTMP + Diphosphate (R11323, EC 3.6.1.9, 3.6.1.-). Catalysed by nucleoside triphosphate diphosphatase: ENC22_21705; nucleoside triphosphate pyrophosphatase: ENC22_06440.
  UTP => UMP. UTP + H2O <=> UMP + Diphosphate (R00662, EC 3.6.1.9, 3.6.1.-). Catalysed by nucleoside triphosphate diphosphatase: ENC22_21705; nucleoside triphosphate pyrophosphatase: ENC22_06440.
  CTP => CMP. CTP + H2O <=> CMP + Diphosphate (R00515, EC 3.6.1.9, 3.6.1.-). Catalysed by nucleoside triphosphate diphosphatase: ENC22_21705; nucleoside triphosphate pyrophosphatase: ENC22_06440.
  CMP => Cytosine. CMP + H2O <=> Cytosine + D-Ribose 5-phosphate (R00510, EC 3.2.2.10). Catalysed by pyrimidine/purine-5'-nucleotide nucleosidase: ENC22_02630.
  Cytosine <=> Cytidine. Cytidine + Orthophosphate <=> Cytosine + alpha-D-Ribose 1-phosphate (R02296, EC 2.4.2.2). Catalysed by purine/pyrimidine-nucleoside phosphorylase: ENC22_07655.
  Cytidine => CMP. ATP + Cytidine <=> ADP + CMP (R00513, EC 2.7.1.48). Catalysed by uridine kinase: ENC22_00470.
  CMP => Cytidine. CMP + H2O <=> Cytidine + Orthophosphate (R00511, EC 3.1.3.5). Catalysed by 5'-nucleotidase: ENC22_28655; 5'/3'-nucleotidase: surE; 5'-nucleotidase / UDP-sugar diphosphatase: ENC22_01695, ENC22_10525.
  Cytidine => CMP. UTP + Cytidine <=> UDP + CMP (R00516). Catalysed by uridine kinase: ENC22_00470.
  dCMP => Deoxycytidine. dCMP + H2O <=> Deoxycytidine + Orthophosphate (R01664, EC 3.1.3.5, 3.1.3.89). Catalysed by 5'-nucleotidase: ENC22_28655; 5'/3'-nucleotidase: surE; 5'-deoxynucleotidase: ENC22_13885; 5'-nucleotidase / UDP-sugar diphosphatase: ENC22_01695, ENC22_10525.
  2'-Deoxy-5-hydroxymethylcytidine-5'-diphosphate => 2'-Deoxy-5-hydroxymethylcytidine-5'-triphosphate. 2'-Deoxy-5-hydroxymethylcytidine-5'-diphosphate + ATP <=> 2'-Deoxy-5-hydroxymethylcytidine-5'-triphosphate + ADP (R00139, EC 2.7.4.6). Catalysed by nucleoside-diphosphate kinase: ENC22_19795.
  Cytidine => CMP. GTP + Cytidine <=> GDP + CMP (R00517, EC 2.7.1.48). Catalysed by uridine kinase: ENC22_00470.
  Cytidine => CMP. dATP + Cytidine <=> dADP + CMP (R01548). Catalysed by uridine kinase: ENC22_00470.
  Cytidine => CMP. dGTP + Cytidine <=> dGDP + CMP (R02091). Catalysed by uridine kinase: ENC22_00470.
  Cytidine => CMP. dCTP + Cytidine <=> dCDP + CMP (R02371). Catalysed by uridine kinase: ENC22_00470.
  Cytidine => CMP. dUTP + Cytidine <=> dUDP + CMP (R02372). Catalysed by uridine kinase: ENC22_00470.
  3'-UMP => Uridine. 3'-UMP + H2O <=> Uridine + Orthophosphate (R01877, EC 3.1.3.6). Catalysed by 5'/3'-nucleotidase: surE.
  3'-CMP => Cytidine. 3'-CMP + H2O <=> Cytidine + Orthophosphate (R02370, EC 3.1.3.6). Catalysed by 5'/3'-nucleotidase: surE.

The pathway described above: Pyrimidine metabolism - Hahella sp. KA22
KEGG pathway hahe00240
Class: Metabolism > Nucleotide metabolism

[Modules complete in this genome]
  Deoxyribonucleotide biosynthesis, ADP/GDP/CDP/UDP => dATP/dGTP/dCTP/dUTP (M00053)
  Pyrimidine deoxyribonucleotide biosynthesis, UDP => dTTP (M00938)
